Organism: Spinacia oleracea
Source: PlantRegMap (part 2 of 2)
Method: promoter scan with the factor's binding motif, no further support

Genes with the motif in their promoter, continued:
Sp_208231z13312 Sp_154841z6158 Sp_062170_fsce Sp_208231z13400 Sp_208801z15126 Sp_208741z14831 Sp_192441z9820 Sp_056800_nksd Sp_193781z10015 Sp_166641z7279 Sp_061800_gchx Sp_194801z10116 Sp_208231z13352 Sp_208041z12652 Sp_202931z11457 Sp_087320_osjm Sp_083760_gqey Sp_101440_zexa Sp_209351z16180 Sp_121690_zyjp Sp_183151z8639 Sp_208251z13528 Sp_005351z344 Sp_202150_xhxq Sp_207981z12454
Sp_208731z14799 Sp_164301z6954 Sp_006641z411 Sp_164801z7067 Sp_184121z8855 Sp_207820_czwc Sp_210461z17088 Sp_208951z15484 Sp_208041z12621 Sp_174880_padu Sp_207821z12393 Sp_210271z16893 Sp_042880_ghyg Sp_155190_zhtt Sp_211060_kksz Sp_164291z6920 Sp_122230_wuut Sp_202931z11460 Sp_210021z16783 Sp_183990_cxey Sp_171651z7638 Sp_197551z10549 Sp_111021z4171 Sp_171651z7629 Sp_168550_osxd
Sp_180011z8276 Sp_208231z13310 Sp_204431z11759 Sp_208231z13349 Sp_140021z5368 Sp_164781z7011 Sp_083461z2964 Sp_167271z7318 Sp_164291z6919 Sp_205091z11884 Sp_104690_jrdw Sp_187951z9199 Sp_161660_zqgd Sp_109280_fyyc Sp_023220_iumo Sp_166220_touh Sp_069320_zapz Sp_192441z9816 Sp_207821z12290 Sp_208731z14808 Sp_209241z15978 Sp_171301z7552 Sp_199581z10835 Sp_148411z5811 Sp_202921z11405
Sp_208441z13971 Sp_208810_pkgi Sp_171651z7614 Sp_208041z12612 Sp_074130_rary Sp_204431z11761 Sp_180011z8263 Sp_190361z9624 Sp_208071z12758 Sp_208441z13974 Sp_192480_ahxx Sp_202921z11421 Sp_213811z18191 Sp_190351z9597 Sp_165851z7216 Sp_208951z15481 Sp_208501z14216 Sp_187961z9232 Sp_207811z12257 Sp_199100_tzyr Sp_164301z6946 Sp_208391z13805 Sp_207801z12243 Sp_195631z10218 Sp_005341z256
Sp_204421z11736 Sp_202921z11435 Sp_173440_noph Sp_005340_nkex Sp_157361z6384 Sp_009010_ffsj Sp_208231z13399 Sp_180011z8264 Sp_208431z13935 Sp_208261z13630 Sp_192481z9903 Sp_215321z18504 Sp_124320_mkxg Sp_195631z10236 Sp_208491z14153 Sp_202921z11353 Sp_195170_rids Sp_208471z14084 Sp_161550_iucq Sp_164301z6971 Sp_164801z7044 Sp_167271z7328 Sp_204541z11766 Sp_164801z7046 Sp_061261z2184
Sp_211591z17617 Sp_164291z6902 Sp_216491z18603 Sp_212881z18073 Sp_208231z13448 Sp_208231z13401 Sp_208351z13737 Sp_184011z8804 Sp_163811z6817 Sp_178580_odqn Sp_184121z8866 Sp_164301z6969 Sp_208201z13203 Sp_180011z8267 Sp_199601z10915 Sp_184011z8807 Sp_214171z18304 Sp_142870_nomu Sp_180671z8340 Sp_207821z12401 Sp_208351z13763 Sp_016710_trks Sp_148411z5794 Sp_112571z4257 Sp_005341z270
Sp_189721z9449 Sp_208781z14968 Sp_189821z9531 Sp_093700_wwof Sp_208181z13077 Sp_208491z14111 Sp_202921z11356 Sp_129740_zedu Sp_199591z10898 Sp_083461z2973 Sp_208031z12508 Sp_121120_emdc Sp_005351z332 Sp_199591z10890 Sp_046160_iwzk Sp_192471z9869 Sp_209581z16335 Sp_189731z9485 Sp_156101z6247 Sp_111021z4135 Sp_064741z2293 Sp_208041z12628 Sp_121830_hdjh Sp_192461z9848 Sp_164291z6933
Sp_092311z3280 Sp_208261z13621 Sp_163960_hucy Sp_192461z9847 Sp_085001z3008 Sp_184141z8887 Sp_209721z16500 Sp_208971z15518 Sp_157030_qagh Sp_140230_deym Sp_112890_ukka Sp_083461z2948 Sp_180181z8297 Sp_094600_ngrt Sp_208041z12635 Sp_193781z10025 Sp_013701z666 Sp_047350_goqz Sp_193781z10012 Sp_199601z10929 Sp_087660_rofg Sp_189371z9406 Sp_057281z2065 Sp_038650_mysj Sp_068150_xuod
Sp_210901z17303 Sp_034161z1326 Sp_208031z12572 Sp_024731z964 Sp_205711z11964 Sp_164301z6948 Sp_189721z9473 Sp_157341z6344 Sp_193911z10043 Sp_070690_ozop Sp_179411z8206 Sp_208391z13865 Sp_187961z9220 Sp_180671z8364 Sp_180671z8370 Sp_202921z11406 Sp_189721z9453 Sp_041791z1575 Sp_073191z2562 Sp_122770_mfco Sp_005341z231 Sp_153970_gmxy Sp_210211z16856 Sp_208851z15254 Sp_208031z12571
Sp_208781z14948 Sp_207481z12175 Sp_005351z300 Sp_112571z4263 Sp_208231z13301 Sp_189731z9509 Sp_090271z3178 Sp_181680_yzuo Sp_195651z10287 Sp_195501z10205 Sp_208471z14083 Sp_165851z7212 Sp_075281z2640 Sp_101220_cqkg Sp_208231z13313 Sp_157361z6379 Sp_098041z3523 Sp_209751z16524 Sp_103990_fyze Sp_189731z9477 Sp_081400_izjw Sp_208261z13619 Sp_208731z14812 Sp_208231z13348 Sp_014440_dsja
Sp_121380_qfgc Sp_075261z2629 Sp_044850_yude Sp_187361z9151 Sp_199571z10802 Sp_210090_ekmr Sp_208431z13909 Sp_072770_xriq Sp_197551z10546 Sp_156101z6256 Sp_171501z7597 Sp_119280_eugx Sp_175250_zfot Sp_075281z2639 Sp_190341z9580 Sp_083510_fzfq Sp_211901z17760 Sp_208231z13356 Sp_171821z7678 Sp_164301z6949 Sp_209241z15980 Sp_211850_xxgd Sp_208251z13529 Sp_189450_znzt Sp_036291z1393
Sp_207821z12415 Sp_005010_juiz Sp_208031z12553 Sp_208781z14943 Sp_199041z10736 Sp_202921z11420 Sp_165851z7213 Sp_207821z12329 Sp_117841z4483 Sp_207811z12247 Sp_129711z4938 Sp_144551z5594 Sp_208211z13234 Sp_208211z13274 Sp_207821z12351 Sp_208441z14005 Sp_207811z12258 Sp_210921z17306 Sp_111700_hsfx Sp_214841z18449 Sp_209241z15977 Sp_183991z8767 Sp_193781z9993 Sp_190361z9633 Sp_208821z15175
Sp_180181z8289 Sp_164801z7050 Sp_208121z12911 Sp_174021z7862 Sp_203981z11670 Sp_189721z9435 Sp_149370_pzaq Sp_091440_qknz Sp_164281z6880 Sp_178480_arcj Sp_172671z7731 Sp_107211z3898 Sp_157361z6360 Sp_208491z14110 Sp_208231z13390 Sp_208251z13616 Sp_163811z6821 Sp_199591z10901 Sp_164801z7039 Sp_195631z10238 Sp_028140_eanm Sp_208231z13393 Sp_208231z13297 Sp_164801z7101 Sp_199581z10864
Sp_011060_qxui Sp_208351z13751 Sp_155181z6184 Sp_184011z8798 Sp_208391z13844 Sp_066970_zmxi Sp_059600_jsre Sp_199601z10922 Sp_209751z16527 Sp_189301z9400 Sp_184131z8873 Sp_171651z7640 Sp_189721z9471 Sp_126930_kkpq Sp_005331z221 Sp_193781z10016 Sp_100850_icij Sp_208231z13364 Sp_208391z13854 Sp_157361z6375 Sp_208241z13475 Sp_212781z18054 Sp_205581z11939 Sp_005351z287 Sp_194801z10125
Sp_167540_nhuc Sp_164281z6869 Sp_005351z353 Sp_207821z12296 Sp_157240_ixnx Sp_011620_mxpo Sp_208231z13377 Sp_183981z8747 Sp_195631z10221 Sp_182660_oxth Sp_209581z16344 Sp_187951z9206 Sp_055180_jnzu Sp_212581z18021 Sp_202921z11390 Sp_052750_rqhp Sp_208801z15128 Sp_020620_npna Sp_151030_mcfn Sp_204001z11680 Sp_183131z8586 Sp_199601z10919 Sp_150590_jesg Sp_207821z12327 Sp_177140_fxna
Sp_210831z17292 Sp_111021z4150 Sp_005351z369 Sp_137571z5261 Sp_181921z8472 Sp_182670_oujj Sp_009760_xpro Sp_111021z4146 Sp_187960_assf Sp_164291z6906 Sp_165851z7208 Sp_097280_sxre Sp_164801z7107 Sp_202921z11303 Sp_208741z14828 Sp_208431z13924 Sp_193801z10031 Sp_107981z3975 Sp_208041z12617 Sp_129490_udou Sp_209581z16334 Sp_194801z10139 Sp_208211z13256 Sp_202330_ksxo Sp_005331z190
Sp_092311z3266 Sp_148411z5805 Sp_195641z10268 Sp_005331z218 Sp_208781z14972 Sp_186950_uzmo Sp_214691z18421 Sp_208231z13392 Sp_180181z8290 Sp_064360_jyxm Sp_205331z11917 Sp_199921z10954 Sp_080560_hncm Sp_163811z6793 Sp_164411z6978 Sp_033040_uuef Sp_202921z11288 Sp_118540_mafx Sp_104550_oeqd Sp_164801z7064 Sp_193781z10014 Sp_208391z13836 Sp_107981z3982 Sp_208251z13603 Sp_187951z9214
Sp_199581z10836 Sp_177610_ahjf Sp_191301z9718 Sp_208801z15129 Sp_172790_paum Sp_164791z7033 Sp_214011z18252 Sp_208851z15255 Sp_208041z12601 Sp_059490_xxdd Sp_034161z1249 Sp_108630_azpy Sp_207821z12314 Sp_049050_qzet Sp_183131z8617 Sp_199601z10912 Sp_208231z13366 Sp_158811z6488 Sp_069750_onwf Sp_014060_iuhk Sp_207821z12291 Sp_208211z13248 Sp_188501z9267 Sp_079771z2769 Sp_183151z8635
Sp_111021z4143 Sp_208551z14298 Sp_005331z189 Sp_208211z13270 Sp_183131z8628 Sp_208181z13079 Sp_016210_euey Sp_005331z226 Sp_154100_ofhp Sp_208391z13847 Sp_164801z7074 Sp_005331z199 Sp_077001z2677 Sp_208231z13380 Sp_202921z11445 Sp_034161z1277 Sp_016271z735 Sp_190831z9686 Sp_195631z10253 Sp_208391z13815 Sp_009120_zetc Sp_174021z7844 Sp_183131z8613 Sp_212311z17913 Sp_207821z12396
Sp_208351z13727 Sp_083461z2956 Sp_199601z10910 Sp_192530_afpp Sp_197351z10471 Sp_208031z12593 Sp_208751z14843 Sp_209071z15698 Sp_084181z2990 Sp_164291z6901 Sp_041510_hucp Sp_139270_dhuj Sp_100200_xhim Sp_180681z8376 Sp_140900_hiso Sp_208391z13817 Sp_154740_sycp Sp_207821z12323 Sp_031030_kwtt Sp_108820_jgjc Sp_208591z14579 Sp_184121z8841 Sp_005331z185 Sp_202921z11342 Sp_153030_ykom
Sp_005351z326 Sp_212590_dksr Sp_172360_cszh Sp_162670_hzuh Sp_162971z6731 Sp_208251z13519 Sp_189721z9455 Sp_081601z2868 Sp_164801z7103 Sp_183131z8605 Sp_034161z1323 Sp_208181z13078 Sp_156101z6278 Sp_208731z14817 Sp_107981z3984 Sp_208801z15152 Sp_167271z7327 Sp_005341z272 Sp_208781z14949 Sp_171811z7671 Sp_205081z11875 Sp_208351z13755 Sp_208231z13327 Sp_199571z10817 Sp_176041z7997
Sp_074601z2596 Sp_123900_ofde Sp_207821z12294 Sp_208801z15150 Sp_164801z7040 Sp_037440_wtfu Sp_167261z7300 Sp_208031z12594 Sp_212111z17838 Sp_160501z6609 Sp_157361z6363 Sp_183981z8760 Sp_208851z15266 Sp_134690_agdq Sp_085781z3038 Sp_208591z14480 Sp_208120_maqg Sp_005351z330 Sp_164791z7036 Sp_169791z7455 Sp_188691z9291 Sp_199041z10739 Sp_148411z5803 Sp_044660_yikp Sp_184141z8890
Sp_209361z16197 Sp_005351z303 Sp_208351z13761 Sp_208431z13907 Sp_194801z10117 Sp_208051z12705 Sp_208231z13398 Sp_204431z11753 Sp_208231z13351 Sp_184141z8891 Sp_154841z6142 Sp_097051z3490 Sp_208971z15517 Sp_208251z13602 Sp_202921z11307 Sp_070270_zetn Sp_034161z1316 Sp_065900_gyzi Sp_151801z5987 Sp_202921z11341 Sp_208231z13379 Sp_208951z15473 Sp_121080_thqu Sp_208181z13075 Sp_214271z18327
Sp_215041z18464 Sp_215111z18474 Sp_203931z11647 Sp_208801z15115 Sp_010101z526 Sp_209581z16345 Sp_198051z10625 Sp_183151z8638 Sp_208871z15318 Sp_189721z9457 Sp_180181z8295 Sp_119501z4541 Sp_208041z12603 Sp_082010_jsys Sp_034161z1289 Sp_208431z13960 Sp_214031z18258 Sp_128690_efym Sp_210531z17137 Sp_179411z8197 Sp_183131z8602 Sp_208781z15018 Sp_071780_hjrg Sp_208211z13286 Sp_164801z7041
Sp_169901z7462 Sp_028060_xujd Sp_034161z1327 Sp_209261z16063 Sp_208231z13350 Sp_194831z10152 Sp_058340_owmy Sp_189731z9486 Sp_212371z17949 Sp_208741z14832 Sp_164291z6922 Sp_194801z10131 Sp_208971z15515 Sp_195651z10281 Sp_208231z13405 Sp_215391z18507 Sp_156101z6274 Sp_192471z9883 Sp_174841z7927 Sp_005331z195 Sp_165851z7205 Sp_148140_iayi Sp_208241z13477 Sp_194300_miud Sp_207821z12347
Sp_076430_rcgi Sp_192481z9893 Sp_190351z9606 Sp_123810_twmu Sp_208211z13218 Sp_199591z10887 Sp_209751z16528 Sp_208781z15076 Sp_209591z16347 Sp_164291z6921 Sp_204421z11744 Sp_192760_ipzu Sp_032381z1177 Sp_192441z9808 Sp_088510_fdoz Sp_199591z10906 Sp_044310_ajio Sp_142230_hihk Sp_112571z4265 Sp_166971z7289 Sp_156101z6259 Sp_171291z7529 Sp_208001z12491 Sp_199571z10805 Sp_208391z13849
Sp_184141z8881 Sp_209471z16249 Sp_199041z10731 Sp_048430_xdxe Sp_206741z12101 Sp_111021z4152 Sp_192441z9818 Sp_208001z12497 Sp_208251z13600 Sp_214291z18335 Sp_180181z8306 Sp_209751z16523 Sp_208001z12494 Sp_091170_pyqs Sp_202921z11336 Sp_208211z13279 Sp_213621z18137 Sp_107860_hhut Sp_198051z10624 Sp_209961z16708 Sp_142641z5496 Sp_208981z15538 Sp_208251z13582 Sp_207811z12263 Sp_114960_gtsx
Sp_208481z14092 Sp_149900_angr Sp_199581z10842 Sp_208211z13267 Sp_208391z13879 Sp_197351z10465 Sp_199581z10868 Sp_208971z15506 Sp_107211z3908 Sp_005351z383 Sp_164281z6875 Sp_208251z13581 Sp_041630_atjw Sp_004040_opua Sp_181981z8487 Sp_208071z12876 Sp_208431z13915 Sp_107211z3902 Sp_034161z1302 Sp_164781z7019 Sp_208251z13569 Sp_208981z15545 Sp_208781z14958 Sp_208801z15141 Sp_130950_yqhm
Sp_199591z10891 Sp_201421z11098 Sp_172350_xysh Sp_171641z7612 Sp_117960_tgio Sp_194801z10114 Sp_156101z6271 Sp_111021z4166 Sp_211821z17714 Sp_212141z17846 Sp_111330_gtxi Sp_209751z16530 Sp_167271z7330 Sp_167271z7332 Sp_180181z8299 Sp_127351z4849 Sp_207821z12326 Sp_208441z13969 Sp_204431z11755 Sp_164801z7060 Sp_208251z13570 Sp_180671z8366 Sp_197351z10461 Sp_005331z197 Sp_111021z4144
Sp_208871z15303 Sp_185151z8966 Sp_208251z13598 Sp_103430_zcmy Sp_062271z2217 Sp_101370_qdyw Sp_205711z11968 Sp_129790_sdim Sp_164801z7058 Sp_197531z10532 Sp_132720_ermf Sp_005351z319 Sp_208391z13873 Sp_034161z1254 Sp_194801z10107 Sp_207821z12305 Sp_180671z8355 Sp_131290_rjfh Sp_207821z12338 Sp_208251z13606 Sp_148411z5796 Sp_107981z3976 Sp_145030_gkzz Sp_107981z3977 Sp_111021z4139
Sp_157351z6351 Sp_154811z6122 Sp_197350_ofxy Sp_122080_dorf Sp_198051z10628 Sp_208251z13595 Sp_171651z7649 Sp_118960_oopn Sp_137361z5252 Sp_197351z10468 Sp_083461z2962 Sp_122950_wqyr Sp_208441z13963 Sp_148411z5797 Sp_208391z13877 Sp_208221z13294 Sp_183131z8607 Sp_174021z7826 Sp_187510_memx Sp_103580_oihw Sp_186480_ipmh Sp_180171z8284 Sp_107981z3985 Sp_137230_jwhm Sp_195631z10237
Sp_030730_ytxo Sp_005351z346 Sp_208231z13443 Sp_206261z12051 Sp_036480_kggs Sp_034161z1255 Sp_183131z8593 Sp_208351z13770 Sp_164801z7057 Sp_107211z3904 Sp_197561z10571 Sp_183151z8636 Sp_012940_ezsp Sp_187690_iykj Sp_158811z6459 Sp_208851z15263 Sp_188500_wcju Sp_157361z6369 Sp_213961z18242 Sp_208441z13970 Sp_034161z1259 Sp_209581z16341 Sp_164291z6907 Sp_149690_aoya Sp_210351z16959
Sp_189731z9483 Sp_164291z6914 Sp_141160_urtg Sp_154841z6143 Sp_183131z8623 Sp_208451z14038 Sp_005341z249 Sp_207821z12330 Sp_178251z8142 Sp_004610_nzst Sp_208041z12650 Sp_195651z10280 Sp_145861z5668 Sp_046680_nwqq Sp_045690_ewjo Sp_066040_znzz Sp_208351z13766 Sp_063290_hkfr Sp_197531z10528 Sp_078311z2707 Sp_206160_wins Sp_197561z10558 Sp_208211z13213 Sp_184001z8784 Sp_171291z7541
Sp_000510_cxzq Sp_164801z7085 Sp_195631z10248 Sp_207821z12336 Sp_034161z1280 Sp_053361z1933 Sp_153480_qkxk Sp_164801z7056 Sp_190401z9648 Sp_052090_haoz Sp_209361z16204 Sp_207821z12320 Sp_192441z9809 Sp_167010_pgtg Sp_208251z13546 Sp_184121z8853 Sp_127890_pthg Sp_208201z13209 Sp_207801z12238 Sp_085781z3039 Sp_089330_hrmk Sp_209161z15831 Sp_136621z5215 Sp_139121z5321 Sp_164301z6952
Sp_207821z12289 Sp_006950_gnmq Sp_208211z13273 Sp_202921z11308 Sp_208041z12639 Sp_207821z12339 Sp_194801z10109 Sp_114560_dore Sp_188071z9245 Sp_190361z9623 Sp_195651z10279 Sp_005351z304 Sp_208391z13845 Sp_190351z9603 Sp_208041z12625 Sp_188050_cydp Sp_083461z2972 Sp_208811z15154 Sp_107981z3988 Sp_197430_kjqj Sp_087151z3089 Sp_202931z11474 Sp_153370_kfez Sp_155531z6204 Sp_192831z9933
Sp_017260_muoq Sp_171301z7553 Sp_207821z12344 Sp_192441z9823 Sp_207821z12312 Sp_207821z12357 Sp_208951z15488 Sp_164791z7034 Sp_038910_uekx Sp_209071z15710 Sp_208271z13646 Sp_197351z10477 Sp_163811z6796 Sp_205971z11991 Sp_197551z10550 Sp_158811z6454 Sp_121450_ixur Sp_063810_okes Sp_206751z12109 Sp_144361z5585 Sp_192381z9794 Sp_049671z1812 Sp_057971z2097 Sp_056320_edzn Sp_208031z12570
Sp_208041z12654 Sp_005351z367 Sp_058031z2101 Sp_208231z13414 Sp_163760_tkwk Sp_167271z7308 Sp_192471z9867 Sp_199591z10897 Sp_005331z228 Sp_076510_ytkf Sp_208431z13930 Sp_208211z13249 Sp_185740_mngw Sp_208041z12597 Sp_181981z8493 Sp_005341z263 Sp_208071z12810 Sp_208471z14080 Sp_208571z14392 Sp_208391z13803 Sp_204400_aegm Sp_197531z10519 Sp_034161z1263 Sp_140911z5429 Sp_209831z16607
Sp_017350_frjx Sp_183981z8752 Sp_187961z9236 Sp_167271z7322 Sp_165841z7192 Sp_156101z6238 Sp_195641z10265 Sp_171651z7654 Sp_169340_gtah Sp_208351z13768 Sp_209831z16615 Sp_180671z8368 Sp_208781z14977 Sp_005341z277 Sp_192481z9892 Sp_137270_redw Sp_216991z18624 Sp_208441z13968 Sp_208031z12560 Sp_107011z3875 Sp_208231z13404 Sp_178711z8161 Sp_057020_iign Sp_204011z11683 Sp_062450_shtp
Sp_003120_eofh Sp_206750_gdcq Sp_174021z7833 Sp_202921z11348 Sp_197361z10482 Sp_110931z4131 Sp_199601z10911 Sp_064970_oioz Sp_071101z2472 Sp_148040_qqkw Sp_090271z3174 Sp_197351z10455 Sp_184001z8774 Sp_209831z16614 Sp_005351z333 Sp_208251z13579 Sp_201951z11161 Sp_005351z376 Sp_061050_htfd Sp_183131z8606 Sp_189731z9478 Sp_045360_oedz Sp_208851z15260 Sp_159200_hqts Sp_216121z18578
Sp_207821z12340 Sp_216750_sdgg Sp_197351z10456 Sp_163811z6786 Sp_208751z14842 Sp_164801z7042 Sp_208201z13198 Sp_208491z14117 Sp_202921z11382 Sp_002550_kzsc Sp_172911z7744 Sp_157351z6348 Sp_107981z3992 Sp_023420_kxuh Sp_208231z13442 Sp_157361z6383 Sp_165901z7223 Sp_124160_mxyc Sp_112530_htow Sp_212961z18079 Sp_030930_jumq Sp_208031z12546 Sp_205491z11932 Sp_176880_swqf Sp_061150_eait
Sp_060950_eqfe Sp_093860_smfz Sp_052480_wsyg Sp_207821z12410 Sp_208951z15480 Sp_181861z8463 Sp_081601z2863 Sp_204710_rzws Sp_174021z7855 Sp_208201z13184 Sp_168320_ejri Sp_207821z12324 Sp_184121z8856 Sp_208391z13837 Sp_036630_asdp Sp_183131z8589 Sp_056670_ocod Sp_071631z2500 Sp_114140_xmgj Sp_086090_yaqk Sp_112571z4267 Sp_208851z15265 Sp_197561z10576 Sp_108801z4039 Sp_188791z9325
Sp_154841z6127 Sp_163811z6825 Sp_016850_zcrq Sp_070140_cnyr Sp_209171z15844 Sp_210531z17138 Sp_212141z17849 Sp_207821z12362 Sp_176041z8010 Sp_214271z18324 Sp_184120_hfig Sp_183131z8582 Sp_111021z4151 Sp_169270_jhmt Sp_164281z6883 Sp_085781z3040 Sp_201421z11094 Sp_208431z13904 Sp_171481z7585 Sp_092840_ushx Sp_205091z11881 Sp_208251z13533 Sp_209071z15711 Sp_205711z11959 Sp_018991z816
Sp_208201z13192 Sp_155480_iagh Sp_184141z8888 Sp_208851z15262 Sp_208231z13343 Sp_025211z977 Sp_208761z14858 Sp_005351z308 Sp_205091z11879 Sp_205091z11887 Sp_146150_zkdp Sp_207821z12306 Sp_202720_gghe Sp_208071z12835 Sp_199041z10740 Sp_129241z4914 Sp_197531z10513 Sp_210010_gnpu Sp_205491z11931 Sp_192450_speq Sp_202921z11363 Sp_030950_ppyq Sp_143450_awpy Sp_157341z6339 Sp_165851z7200
Sp_171291z7525 Sp_005351z293 Sp_199591z10905 Sp_043451z1645 Sp_208801z15151 Sp_180671z8346 Sp_208821z15183 Sp_180181z8302 Sp_099380_nwyd Sp_127351z4846 Sp_096210_hpjc Sp_201421z11099 Sp_208441z14006 Sp_122320_wifm Sp_189301z9399 Sp_092311z3277 Sp_190351z9594 Sp_197531z10526 Sp_157361z6366 Sp_202921z11362 Sp_014551z695 Sp_054820_cjoo Sp_209180_otqx Sp_164781z7017 Sp_190361z9635
Sp_138780_caur Sp_088351z3118 Sp_207831z12429 Sp_208231z13360 Sp_034161z1276 Sp_005341z279 Sp_005351z296 Sp_197351z10458 Sp_212801z18059 Sp_027490_oqoo Sp_184010_kygh Sp_173561z7790 Sp_164801z7130 Sp_005341z229 Sp_164281z6876 Sp_130240_jxjd Sp_183981z8761 Sp_111311z4186 Sp_209841z16624 Sp_208391z13822 Sp_208211z13263 Sp_208851z15251 Sp_208261z13620 Sp_165851z7210 Sp_208211z13269
Sp_034830_mouq Sp_208251z13559 Sp_208041z12622 Sp_155111z6178 Sp_109371z4065 Sp_208251z13615 Sp_154841z6133 Sp_197531z10518 Sp_208071z12770 Sp_065380_axme Sp_164781z7024 Sp_190361z9617 Sp_208921z15359 Sp_039141z1471 Sp_162960_ieoz Sp_208031z12557 Sp_171501z7604 Sp_040131z1504 Sp_199591z10899 Sp_199591z10886 Sp_208351z13757 Sp_208591z14587 Sp_034161z1317 Sp_160071z6576 Sp_112571z4260
Sp_068470_qojh Sp_128311z4876 Sp_168130_wjci Sp_171291z7533 Sp_211521z17576 Sp_208211z13258 Sp_164801z7055 Sp_164801z7104 Sp_207811z12260 Sp_204421z11738 Sp_208231z13362 Sp_005351z316 Sp_143500_sfod Sp_190880_jsrj Sp_195631z10228 Sp_018360_sjfj Sp_132891z5062 Sp_192860_exyc Sp_207981z12469 Sp_203210_fudp Sp_208231z13333 Sp_207481z12174 Sp_208181z13076 Sp_189211z9369 Sp_187951z9212
Sp_047310_axgx Sp_208431z13954 Sp_192461z9840 Sp_107981z3978 Sp_207821z12400 Sp_209831z16608 Sp_016600_fgqk Sp_208231z13386 Sp_189821z9538 Sp_150390_kput Sp_136550_udsa Sp_054311z1974 Sp_111591z4205 Sp_208431z13933 Sp_199591z10895 Sp_082610_fsio Sp_164801z7045 Sp_199041z10730 Sp_208971z15508 Sp_183141z8633 Sp_208491z14107 Sp_034161z1284 Sp_050000_fesm Sp_164801z7047 Sp_207821z12376
Sp_184000_eoxe Sp_005341z281 Sp_203981z11668 Sp_202921z11415 Sp_180011z8257 Sp_208001z12487 Sp_192471z9882 Sp_208461z14061 Sp_022801z896 Sp_058350_zitj Sp_208231z13444 Sp_187941z9193 Sp_208781z14961 Sp_196561z10376 Sp_208271z13651 Sp_112571z4249 Sp_208251z13574 Sp_208801z15131 Sp_180181z8291 Sp_051250_hkid Sp_183131z8612 Sp_207821z12361 Sp_151801z5989 Sp_065700_esgu Sp_189731z9487
Sp_164301z6956 Sp_192441z9827 Sp_207981z12461 Sp_157540_unnj Sp_208990_tonn Sp_184011z8806 Sp_035030_npwm Sp_208781z14947 Sp_134450_jzds Sp_208251z13516 Sp_208431z13925 Sp_009510_qscp Sp_209831z16616 Sp_164291z6910 Sp_138920_snhz Sp_184121z8854 Sp_207811z12267 Sp_158811z6483 Sp_107211z3896 Sp_046181z1722 Sp_208231z13403 Sp_207821z12419 Sp_075131z2618 Sp_164801z7131 Sp_208261z13628
Sp_036270_jypc Sp_025710_ards Sp_005341z269 Sp_206751z12106 Sp_187961z9235 Sp_088540_cthi Sp_156101z6251 Sp_192471z9878 Sp_203931z11652 Sp_212401z17968 Sp_063120_gosg Sp_208351z13760 Sp_007001z430 Sp_016611z748 Sp_165851z7214 Sp_164801z7066 Sp_001530_agau Sp_194811z10142 Sp_016100_hgze Sp_180181z8298 Sp_208251z13531 Sp_157341z6343 Sp_216991z18625 Sp_015880_yuak Sp_208801z15135
Sp_199581z10877 Sp_207821z12379 Sp_114920_omtz Sp_204140_rroy Sp_156101z6252 Sp_175180_ieni Sp_139811z5355 Sp_183530_yzwm Sp_110560_ohtf Sp_214281z18331

Regulon: Sp_057210_wxdz targets
